# Exopolysaccharide biosynthesis - Neisseria animalis
KEGG pathway naq00543
Organism: Neisseria animalis (Prokaryotes > Bacteria > Betaproteobacteria > Neisseria)
The steps and any description are KEGG's general ones. This genome's genes are matched to them by orthology.
Class: Metabolism > Glycan biosynthesis and metabolism

[Genes]
cysE (D0T90_08000): serine O-acetyltransferase [K00640; EC 2.3.1.30]
